Glycolysis in Pseudodesulfovibrio aespoeensis Aspo-2

Class: Carbohydrate degradation. Proteins placed by automatic annotation (unreviewed entries).

Sub-pathway: D-glyceraldehyde 3-phosphate and glycerone phosphate from D-glucose
Step 2 of 4: glucose-6-phosphate isomerase (EC 5.3.1.9). Genes: pgi (Daes_0284, E6VVV9)
  alpha-D-glucose 6-phosphate = beta-D-fructose 6-phosphate [RHEA:11816]
Step 3 of 4: 6-phosphofructokinase (EC 2.7.1.11); diphosphate--fructose-6-phosphate 1-phosphotransferase (EC 2.7.1.90). Genes: pfkA (Daes_0005, E6VTU2), Daes_0383 (E6VX02)
  beta-D-fructose 6-phosphate + ATP = beta-D-fructose 1,6-bisphosphate + ADP + H(+) [RHEA:16109]
  beta-D-fructose 6-phosphate + diphosphate = beta-D-fructose 1,6-bisphosphate + phosphate + H(+) [RHEA:13613]
Step 4 of 4: fructose-bisphosphate aldolase (EC 4.1.2.13). Genes: Daes_2551 (E6VVJ3)
  beta-D-fructose 1,6-bisphosphate = D-glyceraldehyde 3-phosphate + dihydroxyacetone phosphate [RHEA:14729]

Sub-pathway: D-glyceraldehyde 3-phosphate from glycerone phosphate
Step 1 of 1: triose-phosphate isomerase (EC 5.3.1.1). Genes: tpiA (Daes_1557, E6VX64)
  D-glyceraldehyde 3-phosphate = dihydroxyacetone phosphate [RHEA:18585]

Sub-pathway: pyruvate from D-glyceraldehyde 3-phosphate
Step 2 of 5: phosphoglycerate kinase (EC 2.7.2.3). Genes: pgk (Daes_2553, E6VVJ5), pgk (Daes_1558, E6VX65)
  (2R)-3-phosphoglycerate + ATP = (2R)-3-phospho-glyceroyl phosphate + ADP [RHEA:14801]
Step 3 of 5: phosphoglycerate mutase (2,3-diphosphoglycerate-dependent) (EC 5.4.2.11); phosphoglycerate mutase (2,3-diphosphoglycerate-independent) (EC 5.4.2.12). Genes: gpmA (Daes_1921, E6VQV0), gpmI (Daes_1795, E6VZ31)
  (2R)-2-phosphoglycerate = (2R)-3-phosphoglycerate [RHEA:15901]
Step 4 of 5: phosphopyruvate hydratase (EC 4.2.1.11). Genes: eno (Daes_0502, E6VXR4)
  (2R)-2-phosphoglycerate = phosphoenolpyruvate + H2O [RHEA:10164]
Step 5 of 5: pyruvate kinase (EC 2.7.1.40). Genes: Daes_2552 (E6VVJ4), Daes_2770 (E6VXF0)
  pyruvate + ATP = phosphoenolpyruvate + ADP + H(+) [RHEA:18157]
